Organism: Acer truncatum
Source: MapMan bin assignment (PLAZA 5.0)

Regulatory protein (2):
Atru.chr10.656, Atru.chr6.1743

Regulatory factor (2):
Atru.chr10.1123, Atru.chr9.725

Regulatory protein (2):
Atru.chr10.1490, Atru.chr8.2390

LSD-interacting regulatory protein (1):
Atru.chr11.2402

Suppressor (1):
Atru.chr9.1224

Vacuole-mediated (12):
Atru.chr7.2021, Atru.chr5.84, Atru.chr10.823, Atru.chr1.2604, Atru.chr10.812, Atru.chr6.1142, Atru.chr6.1157, Atru.chr10.690, Atru.chr1.21, Atru.chr5.3570, Atru.chr6.1969, Atru.chr9.1392

Suppressor (3):
Atru.chr2.580 Atru.chr2.589 Atru.chr6.1917

BON-interacting co-suppressor (1):
Atru.chr5.424

Suppressor protein kinase (1):
Atru.chr5.127

Regulatory factor (1):
Atru.chr10.1368

CPR5-CKI signalling pathway (4):
Atru.chr12.921, Atru.chr3.3495, Atru.chr4.372, Atru.chr4.373

MapMan bin: Multi-process regulation > Programmed Cell Death (PCD) system
Identifier: 27.2
Parent bin: Multi-process regulation
Child terms with annotated genes: Multi-process regulation > Programmed Cell Death (PCD) system > PCD regulatory protein (LSD/LOL) (2); Multi-process regulation > Programmed Cell Death (PCD) system > PCD regulatory factor (ILP) (2); Multi-process regulation > Programmed Cell Death (PCD) system > PCD regulatory protein (CAD1) (2); Multi-process regulation > Programmed Cell Death (PCD) system > LSD-interacting PCD regulatory protein (GILP) (1); Multi-process regulation > Programmed Cell Death (PCD) system > PCD suppressor (BI-1) (1); Multi-process regulation > Programmed Cell Death (PCD) system > vacuole-mediated cell death (12); Multi-process regulation > Programmed Cell Death (PCD) system > PCD suppressor (BON) (3); Multi-process regulation > Programmed Cell Death (PCD) system > BON-interacting PCD co-suppressor (BAP) (1); Multi-process regulation > Programmed Cell Death (PCD) system > PCD suppressor protein kinase (ADI3) (1); Multi-process regulation > Programmed Cell Death (PCD) system > PCD regulatory factor (PDCD5) (1); Multi-process regulation > Programmed Cell Death (PCD) system > CPR5-CKI signalling pathway (4)
